# Glycerolipid metabolism - Thermoleptolyngbya oregonensis
KEGG pathway tog00561
Organism: Thermoleptolyngbya oregonensis (Prokaryotes > Bacteria > Cyanobacteriota > Thermoleptolyngbya)
Genes are placed on KEGG's reference pathway by orthology. The organism may not use every step.
Class: Metabolism > Lipid metabolism

## Sulfoquinovosyldiacylglycerol (SQDG) biosynthesis, glucose-1P => SQDG (module M01048, complete in this genome)
1. D-Glucose 1-phosphate => UDP-glucose. UTP + D-Glucose 1-phosphate <=> Diphosphate + UDP-glucose (R00289, EC 2.7.7.9). Catalysed by UTP---glucose-1-phosphate uridylyltransferase: HNI00_03405.
2. UDP-glucose => UDP-6-sulfoquinovose. UDP-glucose + Sulfite <=> UDP-6-sulfoquinovose + H2O (R05775, EC 3.13.1.1). Catalysed by UDP-sulfoquinovose synthase: HNI00_12945.
3. UDP-6-sulfoquinovose + 1,2-Diacyl-sn-glycerol => Sulfoquinovosyldiacylglycerol. UDP-6-sulfoquinovose + 1,2-Diacyl-sn-glycerol <=> Sulfoquinovosyldiacylglycerol + UDP (R06867). Catalysed by sulfoquinovosyltransferase: HNI00_12950.

## Acylglycerol degradation (module M00098, partly present)
1. Triacylglycerol => 1,2-Diacyl-sn-glycerol. Triacylglycerol + H2O <=> 1,2-Diacyl-sn-glycerol + Fatty acid (R02250, EC 3.1.1.3). Catalysed by triacylglycerol lipase: HNI00_04840.
2. 1,2-Diacyl-sn-glycerol => 1-Acylglycerol. 1,2-Diacyl-sn-glycerol + H2O <=> 1-Acylglycerol + Fatty acid (R02687, EC 3.1.1.3). Catalysed by triacylglycerol lipase: HNI00_04840.
3. 1-Acylglycerol => Glycerol. Reaction R01351. No gene is listed for this step.

## Triacylglycerol biosynthesis (module M00089, partly present)
1. sn-Glycerol 3-phosphate => 1-Acyl-sn-glycerol 3-phosphate. Reaction R00851. No gene is listed for this step.
2. 1-Acyl-sn-glycerol 3-phosphate => Phosphatidate. Phosphatidate + CoA <=> 1-Acyl-sn-glycerol 3-phosphate + Acyl-CoA (R02241, EC 2.3.1.51). Catalysed by 1-acyl-sn-glycerol-3-phosphate acyltransferase: HNI00_18670.
3. Phosphatidate => 1,2-Diacyl-sn-glycerol. Reaction R02239. No gene is listed for this step.
4. 1,2-Diacyl-sn-glycerol => Triacylglycerol. Triacylglycerol + CoA <=> 1,2-Diacyl-sn-glycerol + Acyl-CoA (R02251, EC 2.3.1.20). Catalysed by diacylglycerol/phytol O-acyltransferase: HNI00_06940.

## Further reactions
Acyl phosphate + sn-Glycerol 3-phosphate => 1-Acyl-sn-glycerol 3-phosphate. Acyl phosphate + sn-Glycerol 3-phosphate <=> 1-Acyl-sn-glycerol 3-phosphate + Orthophosphate (R12241, EC 2.3.1.275). Catalysed by acyl phosphate:glycerol-3-phosphate acyltransferase: plsY (HNI00_13960).
1,2-Diacyl-sn-glycerol => Phosphatidate. ATP + 1,2-Diacyl-sn-glycerol <=> ADP + Phosphatidate (R02240, EC 2.7.1.107). Catalysed by diacylglycerol kinase (ATP): HNI00_09760.
1,2-Diacyl-sn-glycerol => 3-D-Glucosyl-1,2-diacylglycerol. UDP-glucose + 1,2-Diacyl-sn-glycerol <=> UDP + 3-D-Glucosyl-1,2-diacylglycerol (R02689, EC 2.4.1.336). Catalysed by 1,2-diacylglycerol 3-beta-glucosyltransferase: HNI00_05620.
3-D-Glucosyl-1,2-diacylglycerol <=> 1,2-Diacyl-3-beta-D-galactosyl-sn-glycerol (R11080, EC 5.1.3.34). Catalysed by monoglucosyldiacylglycerol epimerase: HNI00_17120.
D-Glycerate => 3-Phospho-D-glycerate. ATP + D-Glycerate <=> ADP + 3-Phospho-D-glycerate (R01514, EC 2.7.1.31). Catalysed by D-glycerate 3-kinase: HNI00_20460.
Acyl-[acyl-carrier protein] => Acyl phosphate. Acyl-[acyl-carrier protein] + Orthophosphate <=> Acyl phosphate + Acyl-carrier protein (R12240, EC 2.3.1.274). Catalysed by phosphate acyltransferase: plsX (HNI00_18655).

## Compounds on the reference map, across all species
UDP-glucose; Acyl-CoA; sn-Glycerol 3-phosphate; D-Glucose 1-phosphate; Glycerone phosphate; Glycerol; Fatty acid; Acyl-[acyl-carrier protein]; Glycerone; 3-Phospho-D-glycerate; D-Glycerate; Phosphatidate; Triacylglycerol; D-Glyceraldehyde; 2-Phospho-D-glycerate; 1,2-Diacyl-sn-glycerol; 1-Acyl-sn-glycerol 3-phosphate; 3-Hydroxypropanal; 1-Acylglycerol; Acyl phosphate; Propane-1,3-diol; 1,2-Diacyl-3-beta-D-galactosyl-sn-glycerol; 3-D-Glucosyl-1,2-diacylglycerol; 2-Acyl-3-O-(beta-D-galactosyl)-sn-glycerol; 1,2-Diacyl-3-[3-(alpha-D-N-acetylneuraminyl)-beta-D-galactosyl]-sn-glycerol; 3-beta-D-Galactosyl-sn-glycerol; Digalactosyl-diacylglycerol; Acyl1-monogalactosyl-diacylglycerol; Diglucosyldiacylglycerol; Glycerophosphoglycoglycerolipid; Lipoteichoic acid; 1,2-Diacyl-3-alpha-D-glucosyl-sn-glycerol; alpha-Kojibiosyldiacylglycerol; UDP-6-sulfoquinovose; Sulfoquinovosyldiacylglycerol; Glycerophosphoglycoglycerolipid; Lipoteichoic acid; 1,2-Diacyl-3-O-[beta-D-galactosyl-(1->6)-beta-D-galactosyl]-sn-glycerol

## Modules complete in this genome
Sulfoquinovosyldiacylglycerol (SQDG) biosynthesis, glucose-1P => SQDG (M01048)

## Related pathways
Glycolysis / Gluconeogenesis; Fatty acid degradation; Glycerophospholipid metabolism
